A KEGG organism pathway
Organism: Paenibacillus woosongensis (Prokaryotes > Bacteria > Bacilli > Paenibacillus)
Genes are placed on KEGG's reference pathway by orthology. The organism may not use every step.

Reactions:
  Acetoacetyl-CoA => Acetyl-CoA. 2 Acetyl-CoA <=> CoA + Acetoacetyl-CoA (R00238, EC 2.3.1.9). Catalysed by acetyl-CoA C-acetyltransferase: QNH46_12845.
  Enzyme N6-(dihydrolipoyl)lysine => Enzyme N6-(lipoyl)lysine. Enzyme N6-(dihydrolipoyl)lysine + NAD+ <=> Enzyme N6-(lipoyl)lysine + NADH + H+ (R07618, EC 1.8.1.4). Catalysed by dihydrolipoyl dehydrogenase: lpdA (QNH46_13200), lpdA (QNH46_14910).
  4-Trimethylammoniobutanal => 4-Trimethylammoniobutanoate. 4-Trimethylammoniobutanal + NAD+ + H2O <=> 4-Trimethylammoniobutanoate + NADH + H+ (R03283, EC 1.2.1.3). Catalysed by aldehyde dehydrogenase (NAD+): QNH46_12345.

The pathway described above: Lysine degradation - Paenibacillus woosongensis
KEGG pathway pwn00310
Class: Metabolism > Amino acid metabolism
